Anaplerotic Reactions in Cyclobacterium lianum CGMCC 1 6102
Subsystem of EMBL GEMs Cyclobacterium lianum CGMCC 1 6102, a genome-scale metabolic model of Cyclobacterium lianum CGMCC 1 6102. It holds 6 reactions and 8 genes.
The model file names no subsystems; reactions are grouped by the subsystem or pathway that their identifiers have in BiGG, VMH, KEGG or MetaCyc, so a group may be only a fragment of its pathway.

reaction | equation | compartment | EC | gene rule | PMID
Malate synthase | Acetyl-CoA + Glyoxylate + H2O -> Coenzyme A + H+ + L-Malate | cytosol | 2.3.3.9 | WP_073093505.1 | -
Malic enzyme (NADP) | L-Malate + Nicotinamide adenine dinucleotide phosphate -> CO2 + Nicotinamide adenine dinucleotide phosphate - reduced + Pyruvate | cytosol | 1.1.1.40 | WP_073095909.1 | -
Inorganic diphosphatase | H2O + Diphosphate -> H+ + 2 Phosphate | cytosol | 3.6.1.1 | WP_073092461.1 or WP_073097298.1 or WP_073098204.1 | -
Inorganic triphosphatase | H2O + Inorganic triphosphate -> H+ + Phosphate + Diphosphate | cytosol | 3.6.1.25 | WP_073097298.1 or WP_073098204.1 | -
Phosphoenolpyruvate carboxylase | CO2 + H2O + Phosphoenolpyruvate -> H+ + Oxaloacetate + Phosphate | cytosol | 4.1.1.31 | WP_073096743.1 or WP_073097482.1 | -
Phosphoenolpyruvate carboxykinase | ATP + Oxaloacetate -> ADP + CO2 + Phosphoenolpyruvate | cytosol | 4.1.1.49 | WP_073097726.1 | -

Genes: WP_073093505.1, WP_073095909.1, WP_073092461.1, WP_073097298.1, WP_073098204.1, WP_073096743.1, WP_073097482.1, WP_073097726.1